Pathway: Steroid degradation - Bradyrhizobium barranii subsp. barranii
KEGG pathway bban00984
Organism: Bradyrhizobium barranii subsp. barranii (Prokaryotes > Bacteria > Alphaproteobacteria > Bradyrhizobium)
The steps and any description are KEGG's general ones. This genome's genes are matched to them by orthology.
Class: Metabolism > Xenobiotics biodegradation and metabolism

Reactions
- 3-Hydroxy-9,10-secoandrosta-1,3,5(10)-triene-9,17-dione => 3,4-Dihydroxy-9,10-secoandrosta-1,3,5(10)-triene-9,17-dione. 3-Hydroxy-9,10-secoandrosta-1,3,5(10)-triene-9,17-dione + Reduced FMN + Oxygen <=> 3,4-Dihydroxy-9,10-secoandrosta-1,3,5(10)-triene-9,17-dione + FMN + H2O (R09819, EC 1.14.14.12). Catalysed by 3-hydroxy-9,10-secoandrosta-1,3,5(10)-triene-9,17-dione monooxygenase: J4G43_036515.
- 3-[(3aS,4S,5R,7aS)-5-Hydroxy-7a-methyl-1-oxooctahydro-1H-inden-4-yl]-3-oxopropanoyl-CoA => Acetyl-CoA + (3aS,4S,5R,7aS)-5-Hydroxy-7a-methyl-1-oxooctahydro-1H-indene-4-carboxyl-CoA. 3-[(3aS,4S,5R,7aS)-5-Hydroxy-7a-methyl-1-oxooctahydro-1H-inden-4-yl]-3-oxopropanoyl-CoA + CoA <=> (3aS,4S,5R,7aS)-5-Hydroxy-7a-methyl-1-oxooctahydro-1H-indene-4-carboxyl-CoA + Acetyl-CoA (R13479, EC 2.3.1.16). Catalysed by acetyl-CoA acyltransferase: J4G43_007190, J4G43_008990, J4G43_046780.
- 9-Carboxy-6-methyl-3,7-dioxononanoyl-CoA => Acetyl-CoA + 7-Carboxy-4-methyl-5-oxoheptanoyl-CoA. 9-Carboxy-6-methyl-3,7-dioxononanoyl-CoA + CoA <=> 7-Carboxy-4-methyl-5-oxoheptanoyl-CoA + Acetyl-CoA (R13483, EC 2.3.1.16). Catalysed by acetyl-CoA acyltransferase: J4G43_007190, J4G43_008990, J4G43_046780.
- (2E)-7-Carboxy-4-methyl-5-oxohept-2-enoyl-CoA => 7-Carboxy-3-hydroxy-4-methyl-5-oxoheptanoyl-CoA. (2E)-7-Carboxy-4-methyl-5-oxohept-2-enoyl-CoA + H2O <=> 7-Carboxy-3-hydroxy-4-methyl-5-oxoheptanoyl-CoA (R13485, EC 4.2.1.-). Catalysed by enoyl-CoA hydratase: J4G43_011095.
- (25R)-3-Oxocholest-4-en-26-oyl-CoA <=> (25S)-3-Oxocholest-4-en-26-oyl-CoA (R13462, EC 5.1.99.4). Catalysed by alpha-methylacyl-CoA racemase: J4G43_003595.
- 3,24-Dioxocholest-4-en-26-oyl-CoA => Propanoyl-CoA + 3-Oxochol-4-en-24-oyl-CoA. 3,24-Dioxocholest-4-en-26-oyl-CoA + CoA <=> 3-Oxochol-4-en-24-oyl-CoA + Propanoyl-CoA (R13467, EC 2.3.1.16). Catalysed by acetyl-CoA acyltransferase: J4G43_007190, J4G43_008990, J4G43_046780.
- 3,22-Dioxochol-4-en-24-oyl-CoA => Acetyl-CoA + 3-Oxopregnene-20-carboxyl-CoA. 3,22-Dioxochol-4-en-24-oyl-CoA + CoA <=> 3-Oxopregnene-20-carboxyl-CoA + Acetyl-CoA (R13471, EC 2.3.1.16). Catalysed by acetyl-CoA acyltransferase: J4G43_007190, J4G43_008990, J4G43_046780.
